Chorismate biosynthesis in Chlamydomonas eustigma

Class: Metabolic intermediate biosynthesis. Proteins placed by automatic annotation (unreviewed entries).

Sub-pathway: chorismate from D-erythrose 4-phosphate and phosphoenolpyruvate
Step 1 of 7: 3-deoxy-7-phosphoheptulonate synthase (EC 2.5.1.54). Genes: CEUSTIGMA_g11025.t1 (A0A250XLE1)
  D-erythrose 4-phosphate + phosphoenolpyruvate + H2O = 7-phospho-2-dehydro-3-deoxy-D-arabino-heptonate + phosphate [RHEA:14717]
Step 5 of 7: shikimate kinase (EC 2.7.1.71). Genes: CEUSTIGMA_g11180.t1 (A0A250XKX7)
  shikimate + ATP = 3-phosphoshikimate + ADP + H(+) [RHEA:13121]
Step 6 of 7: 3-phosphoshikimate 1-carboxyvinyltransferase (EC 2.5.1.19). Genes: CEUSTIGMA_g3011.t1 (A0A250WXJ6)
  3-phosphoshikimate + phosphoenolpyruvate = 5-O-(1-carboxyvinyl)-3-phosphoshikimate + phosphate [RHEA:21256]
Step 7 of 7: chorismate synthase (EC 4.2.3.5). Genes: CEUSTIGMA_g2778.t1 (A0A250WWV5), CEUSTIGMA_g3216.t1 (A0A250WY51)
  5-O-(1-carboxyvinyl)-3-phosphoshikimate = chorismate + phosphate [RHEA:21020]

Not placed at a step:
Other members. Genes: CEUSTIGMA_g3523.t1 (A0A250X000)
